One subsystem of EMBL GEMs Nocardiopsis kunsanensis DSM 44524, a genome-scale metabolic model of Nocardiopsis kunsanensis DSM 44524: 14 reactions and 16 genes.
The model file names no subsystems; reactions are grouped by the subsystem or pathway that their identifiers have in BiGG, VMH, KEGG or MetaCyc, so a group may be only a fragment of its pathway.

- Acetyl-CoA + L-Homoserine ⇌ CoA + O Acetyl L homoserine in the cytosol. Homoserine O trans acetylase (EC 2.3.1.31), encoded by WP_017574427.1.
- Hydrogen sulfide + O Acetyl L homoserine → Acetate + H+ + L-Homocysteine in the cytosol. O acetylhomoserine  thiol  lyase (EC 2.5.1.49), encoded by WP_017576250.1.
- S-Adenosyl-L-homocysteine + H2O ⇌ Adenosine + L-Homocysteine in the cytosol. Adenosylhomocysteinase (EC 3.3.1.1), encoded by WP_017575237.1 or WP_026115603.1.
- L-Homocysteine + L-Serine → L-Cystathionine + H2O in the cytosol. Cystathionine beta synthase (EC 4.2.1.22), encoded by WP_017576707.1.
- L-Cystathionine + H2O → L-Homocysteine + Ammonium + Pyruvate in the cytosol. Cystathionine b-lyase (EC 4.4.1.8), encoded by WP_017574428.1.
- S-Adenosyl-L-methionine + L-Homocysteine → S-Adenosyl-L-homocysteine + H+ + L-Methionine in the cytosol. Homocysteine S-methyltransferase (EC 2.1.1.10), encoded by WP_017577939.1 or WP_026115646.1.
- S-Adenosyl-L-homocysteine + H2O → Adenine + S-Ribosyl-L-homocysteine in the cytosol. S-adenosylhomocysteine nucleosidase (EC 3.2.2.9), encoded by WP_017578207.1.
- ATP + H2O + L-Methionine → S-Adenosyl-L-methionine + Phosphate + Diphosphate in the cytosol. Methionine adenosyltransferase (EC 2.5.1.6), encoded by WP_017576778.1.
- H2O + L-Methionine → 2-Oxobutanoate + Ammonium + Methanethiol in the cytosol. Methionine g lyase (EC 4.4.1.11), encoded by WP_017576250.1.
- Hydrogen peroxide + L-Methionine → H2O + L-Methionine Sulfoxide in the cytosol. Methionine oxidation (spontaneous), spontaneous (no gene).
- L-Methionine Sulfoxide + Reduced thioredoxin → H2O + L-Methionine + Oxidized thioredoxin in the cytosol. L-methionine-S-oxide reductase (EC 1.8.4.14), encoded by (WP_017577499.1 and WP_026115713.1) or (WP_017577898.1 and WP_026115713.1) or (WP_026115713.1 and WP_051049431.1).
- Hydrogen peroxide + L-Methionine → H2O + L-methionine-R-sulfoxide in the cytosol. Methionine oxidation 2 (spontaneous), spontaneous (no gene).
- L-methionine-R-sulfoxide + Reduced thioredoxin → H2O + L-Methionine + Oxidized thioredoxin in the cytosol. L-methionine-R-sulfoxide reductase (EC 1.8.4.14), encoded by WP_026115552.1.
- 5-Methyltetrahydrofolate + L-Homocysteine → H+ + L-Methionine + 5,6,7,8-Tetrahydrofolate in the cytosol. Methionine synthase (EC 2.1.1.13), encoded by WP_017575592.1.

Genes: WP_017575237.1, WP_026115603.1, WP_017578207.1, WP_017576250.1, WP_017574428.1, WP_017576707.1, WP_017577939.1, WP_026115646.1, WP_017574427.1, WP_017576778.1, WP_017575592.1, WP_017577499.1, WP_026115713.1, WP_017577898.1, WP_051049431.1, WP_026115552.1

Subsystem: Methionine Metabolism